A KEGG organism pathway
Organism: Panthera tigris altaica (Amur tiger) (Eukaryotes > Animals > Mammals > Carnivora)
Derived from the reference map by orthology, which does not show that the pathway is active here.

## Interactions and regulation (reference wiring, genes placed by orthology)
  Key: -> activation, -| inhibition, => induced expression, =| repressed expression, --- binding, -+- dissociation, ..> indirect effect, -/- lost interaction, ... state change.
  MYC => CCND2
  ITGAL/ITGB2 --- ICAM1
  ICAM1 -> HRAS/KRAS/NRAS
  HRAS/KRAS/NRAS -> MAP2K1/MAP2K2
  MAP2K1/MAP2K2 -> MAPK3/MAPK1
  ICAM1 --- ITGAL/ITGB2
  CALR -> Calcium cation (indirect effect)
  Calcium cation -> PPP3CC group (PPP3CC, PPP3CA, PPP3CB, PPP3R1, PPP3R2)
  PPP3CC group -> NFATC2/NFATC3/NFATC4 (dephosphorylation)
  NFATC2/NFATC3/NFATC4 => IL2
  CANX -> Calcium cation (indirect effect)
  IL2RB/IL2RG -> JAK1/JAK3
  JAK1/JAK3 -> STAT5A/STAT5B (phosphorylation)
  STAT5A/STAT5B => IL2
  B2M --- 102958279 [MHC1] group (102958279 [MHC1], 102959211 [MHC1], 102961195 [MHC1], 102965588 [MHC1], 102965871 [MHC1], 102970351 [MHC1], 102970631 [MHC1])
  FDPS -> HRAS/KRAS/NRAS (indirect effect)
  MAD2L1 -| CDC20
  BUB1B -| JUN
  JUN => MMP7
  ANAPC1 group (ANAPC1, ANAPC2, CDC27, ANAPC4, ANAPC5, CDC16, ANAPC7, CDC23, ANAPC10, ANAPC11, CDC26, ANAPC13, ANAPC15, ANAPC16) -| PTTG1/102955876 [PTTG]; CCNB2 (ubiquitination)
  PTTG1/102955876 [PTTG] -| ESPL1
  ATM/ATR -> CHEK1/CHEK2 (phosphorylation)
  CHEK1/CHEK2 -> TP53 (phosphorylation)
  TP53 => CDKN1A
  CDKN1A -| the complex of CCNA2 group (CCNA2, CCNA1, CCNE2, CCNE1) + CDK2
  the complex of CCNA2 group + CDK2 phosphorylates RB1
  RB1 -+- E2F1/E2F2/E2F3
  the complex of CDK4 + CCND1/CCND2/CCND3 phosphorylates RB1
  TNF -> TNFRSF1A
  TNFRSF1A -> MAP3K1; MAP3K3 (indirect effect)
  MAP3K3 -> the complex of IKBKB + IKBKG + CHUK (phosphorylation)
  the complex of IKBKB + IKBKG + CHUK phosphorylates NFKBIA
  NFKBIA -+- NFKB1/RELA
  NFKB1/RELA => IL2; IL15; IL15RA; IL6; CSF2; LTA; BCL2L1; XIAP
  MAP3K1 -> MAP2K4 (phosphorylation)
  MAP2K4 -> MAPK8/MAPK10/MAPK9 (phosphorylation)
  MAPK8/MAPK10/MAPK9 -> JUN (phosphorylation)
  IL1R1/IL1R2 -> MAP3K3 (indirect effect)
  PIK3R3 group (PIK3R3, PIK3R1, PIK3R2, PIK3CD, PIK3CA, PIK3CB) -> Phosphatidylinositol-3,4,5-trisphosphate
  Phosphatidylinositol-3,4,5-trisphosphate -> AKT3/AKT2
  AKT3/AKT2 -> JUN; the complex of IKBKB + IKBKG + CHUK (indirect effect)
  DLG1 -> PTEN
  PTEN -| Phosphatidylinositol-3,4,5-trisphosphate
  CD3D/CD3E/CD3G -> MAP3K3 (indirect effect)
  LTBR -> MAP3K14 (indirect effect)
  MAP3K14 -> CHUK (phosphorylation)
  CHUK -> RELB/NFKB2
  RELB/NFKB2 => IL2; IL15; IL15RA; IL6; CSF2; LTA; BCL2L1; XIAP
  CD40 -> MAP3K14 (indirect effect)
  TNFRSF13C -> MAP3K14 (indirect effect)
  IKBKG -> CHUK
  TGFB1/TGFB2/TGFB3 -> TGFBR1/TGFBR2
  TGFBR1/TGFBR2 -> SMAD2/SMAD3 (phosphorylation)
  ADCY1 group (ADCY1, ADCY2, ADCY3, ADCY4, ADCY5, ADCY6, ADCY7, ADCY8, ADCY9) -> 3',5'-Cyclic AMP
  3',5'-Cyclic AMP -> PRKACA/PRKACB
  PRKACA/PRKACB -> CREB1 group (CREB1, CREB3L2, CREB3L1, CREB3, CREB3L4, CREB3L3, ATF2, ATF4, CREB5, ATF6B) (phosphorylation)
  CREB1 group => CCND1
  NFYB => 102954326 [MHC2] group (102954326 [MHC2], 102954602 [MHC2], 102956041 [MHC2], 102956510 [MHC2], 102958869 [MHC2], 102959725 [MHC2], 102960386 [MHC2], 102961248 [MHC2], 102966493 [MHC2], 102966781 [MHC2], 107178930 [MHC2])
  the complex of SRF + ELK4 group (ELK4, ELK1, SPI1, ETS1, ETS2) => FOS; EGR1; FOSL1; EGR2
  TCF3 => POLB; LCK; BAX; CDKN2C
  MYC => TERT

## Genes
  FDPS (102969585): farnesyl diphosphate synthase [K00787; EC 2.5.1.1, 2.5.1.10]
  PIK3CD (102953082): phosphatidylinositol-4,5-bisphosphate 3-kinase catalytic subunit delta [K00922; EC 2.7.1.153]
  PIK3CA (102965070): phosphatidylinositol-4,5-bisphosphate 3-kinase catalytic subunit alpha [K00922; EC 2.7.1.153]
  PIK3CB (102972487): phosphatidylinositol-4,5-bisphosphate 3-kinase catalytic subunit beta [K00922; EC 2.7.1.153]
  PTEN (102972446): phosphatase and tensin homolog [K01110; EC 3.1.3.16, 3.1.3.48, 3.1.3.67]
  MMP7 (102971750): matrix metallopeptidase 7 [K01397; EC 3.4.24.23]
  CDK4 (102970281): cyclin dependent kinase 4 [K02089; EC 2.7.11.22]
  BAX (102949153): BCL2 associated X, apoptosis regulator [K02159]
  BUB3 (102951316): BUB3, mitotic checkpoint protein [K02180]
  CDK2 (102959572): cyclin dependent kinase 2 [K02206; EC 2.7.11.22]
  CHEK1 (102948766): checkpoint kinase 1 [K02216; EC 2.7.11.1]
  POLB (102963455): DNA polymerase beta [K02330; EC 2.7.7.7, 4.2.99.-]
  ESPL1 (102954819): extra spindle pole bodies like 1, separase [K02365; EC 3.4.22.49]
  MAD2L1 (102960455): MAD2 mitotic arrest deficient-like 1 (yeast) [K02537]
  NFKB1 (102964232): nuclear factor kappa B subunit 1 [K02580]
  PIK3R3 (102949853): phosphoinositide-3-kinase regulatory subunit 3 [K02649]
  PIK3R1 (102952993): phosphoinositide-3-kinase regulatory subunit 1 [K02649]
  PIK3R2 (102967709): phosphoinositide-3-kinase regulatory subunit 2 [K02649]
  ETS1 (102967030): ETS proto-oncogene 1, transcription factor [K02678]
  HRAS (102952119): HRas proto-oncogene, GTPase [K02833]
  TBP (102948730): TATA-box binding protein [K03120]
  TBPL2 (102951578): TATA-box binding protein like 2 [K03120]
  TBPL1 (102967012): TATA-box binding protein like 1 [K03120]
  TNF (102958919): tumor necrosis factor [K03156]
  TNFRSF1A (102956793): TNF receptor superfamily member 1A [K03158]
  LTBR (102964552): lymphotoxin beta receptor TNFR superfamily member 3 [K03159]
  CD40 (102972342): CD40 molecule [K03160]
  ANAPC1 (102955117): anaphase promoting complex subunit 1 [K03348]
  ANAPC2 (102949831): anaphase promoting complex subunit 2 [K03349]
  CDC27 (102963392): cell division cycle 27 [K03350]
  ANAPC4 (102957062): anaphase promoting complex subunit 4 [K03351]
  ANAPC5 (102949190): anaphase promoting complex subunit 5 [K03352]
  CDC16 (102963054): cell division cycle 16 [K03353]
  ANAPC7 (102950969): anaphase promoting complex subunit 7 [K03354]
  CDC23 (102967860): cell division cycle 23 [K03355]
  ANAPC10 (102957823): anaphase promoting complex subunit 10 [K03357]
  ANAPC11 (102972444): anaphase promoting complex subunit 11 [K03358]
  CDC26 (102950236): cell division cycle 26 [K03359]
  CDC20 (102971461): cell division cycle 20 [K03363]
  PRKACA (102948983): protein kinase cAMP-activated catalytic subunit alpha [K04345; EC 2.7.11.11]
  PRKACB (102972158): protein kinase cAMP-activated catalytic subunit beta [K04345; EC 2.7.11.11]
  PPP3CC (102949359): protein phosphatase 3 catalytic subunit gamma [K04348; EC 3.1.3.16]
  PPP3CA (102952632): protein phosphatase 3 catalytic subunit alpha [K04348; EC 3.1.3.16]
  PPP3CB (102963447): protein phosphatase 3 catalytic subunit beta [K04348; EC 3.1.3.16]
  MAP2K1 (102969757): mitogen-activated protein kinase kinase 1 [K04368; EC 2.7.12.2]
  MAP2K2 (102956808): mitogen-activated protein kinase kinase 2 [K04369; EC 2.7.12.2]
  MAPK3 (102960964): mitogen-activated protein kinase 3 [K04371; EC 2.7.11.24]
  MAPK1 (102964841): mitogen-activated protein kinase 1 [K04371; EC 2.7.11.24]
  ATF4 (102950077): activating transcription factor 4 [K04374]
  ELK1 (102966062): ELK1, ETS transcription factor [K04375]
  ELK4 (102971129): ELK4, ETS transcription factor [K04376]
  MYC (102954147): v-myc avian myelocytomatosis viral oncogene homolog [K04377]
  SRF (107179936): serum response factor [K04378]
  FOS (102952769): Fos proto-oncogene, AP-1 transcription factor subunit [K04379]
  IL1R1 (102958342): interleukin 1 receptor type I [K04386]
  IL1R2 (102959004): interleukin 1 receptor type II [K04387]
  TGFBR2 (102958413): transforming growth factor beta receptor 2 [K04388; EC 2.7.11.30]
  MAP3K1 (102971191): mitogen-activated protein kinase kinase kinase 1 [K04416; EC 2.7.11.25]
  MAP3K3 (102966576): mitogen-activated protein kinase kinase kinase 3 [K04421; EC 2.7.11.25]
  MAP2K4 (102966812): mitogen-activated protein kinase kinase 4 [K04430; EC 2.7.12.2]
  MAPK8 (102950880): mitogen-activated protein kinase 8 [K04440; EC 2.7.11.24]
  MAPK10 (102959159): mitogen-activated protein kinase 10 [K04440; EC 2.7.11.24]
  MAPK9 (102963096): mitogen-activated protein kinase 9 [K04440; EC 2.7.11.24]
  JUN (102958666): Jun proto-oncogene, AP-1 transcription factor subunit [K04448]
  ATF2 (102954603): activating transcription factor 2 [K04450]
  TP53 (102962571): tumor protein p53 [K04451]
  AKT3 (102952603): AKT serine/threonine kinase 3 [K04456; EC 2.7.11.1]
  AKT2 (102954757): AKT serine/threonine kinase 2 [K04456; EC 2.7.11.1]
  MAP3K14 (102964388): mitogen-activated protein kinase kinase kinase 14 [K04466; EC 2.7.11.25]
  CHUK (102949289): conserved helix-loop-helix ubiquitous kinase [K04467; EC 2.7.11.10]
  NFKB2 (102960153): nuclear factor kappa B subunit 2 [K04469]
  EP300 (102953207): E1A binding protein p300 [K04498; EC 2.3.1.48]
  CREBBP (102968704): CREB binding protein [K04498; EC 2.3.1.48]
  SMAD2 (102971687): SMAD family member 2 [K04500]
  SMAD4 (102961093): SMAD family member 4 [K04501]
  FOSL1 (102950821): FOS like 1, AP-1 transcription factor subunit [K04502]
  CCND1 (102959906): cyclin D1 [K04503]
  BCL2L1 (102950221): BCL2 like 1 [K04570]
  TGFBR1 (102950020): transforming growth factor beta receptor 1 [K04674; EC 2.7.11.30]
  XIAP (102957920): X-linked inhibitor of apoptosis [K04725; EC 2.3.2.27]
  ATM (102958898): ATM serine/threonine kinase [K04728; EC 2.7.11.1]
  NFKBIA (102956127): NFKB inhibitor alpha [K04734]
  RELA (102951132): RELA proto-oncogene, NF-kB subunit [K04735]
  IL2RB (102965369): interleukin 2 receptor subunit beta [K05069]
  IL2RG (102966580): interleukin 2 receptor subunit gamma [K05070]
  IL15RA (102970696): interleukin 15 receptor alpha [K05074]
  TNFRSF13C (102955223): TNF receptor superfamily member 13C [K05151]
  IL6 (102968780): interleukin 6 [K05405]
  CSF2 (102966574): colony stimulating factor 2 [K05427]
  IL2 (102957506): interleukin 2 [K05429]
  IL15 (102960289): interleukin 15 [K05433]
  LTA (102959201): lymphotoxin alpha [K05468]
  ITGAL (102951540): integrin subunit alpha L [K05718]
  TSPO2 (102953600): translocator protein 2 [K05770]
  LCK (102967826): LCK proto-oncogene, Src family tyrosine kinase [K05856; EC 2.7.10.2]
  VDAC1 (102959401): voltage dependent anion channel 1 [K05862]
  SLC25A4 (102960718): solute carrier family 25 member 4 [K05863]
  102962163: ADP/ATP translocase 2-like [K05863]
  SLC25A6 (102966182): solute carrier family 25 member 6 [K05863]
  SLC25A31 (102971432): solute carrier family 25 member 31 [K05863]
  SLC25A5 (102972215): solute carrier family 25 member 5 [K05863]
  CREB1 (102971333): cAMP responsive element binding protein 1 [K05870]
  KAT2B (102955875): lysine acetyltransferase 2B [K06062; EC 2.3.1.48]
  KAT2A (102972197): lysine acetyltransferase 2A [K06062; EC 2.3.1.48]
  PPP3R1 (102965200): protein phosphatase 3 regulatory subunit B, alpha [K06268]
  PPP3R2 (102967427): protein phosphatase 3 regulatory subunit B, beta [K06268]
  TLN1 (102951825): talin [K06271]
  TLN2 (102955032): talin [K06271]
  CD3D (102969057): CD3d molecule [K06450]
  CD3E (102969557): CD3e molecule [K06451]
  CD3G (102968170): CD3g molecule [K06452]
  CD4 (102954103): CD4 molecule [K06454]
  ITGB2 (102962262): integrin subunit beta 2 [K06464]
  ICAM1 (102969345): intercellular adhesion molecule 1 [K06490]
  RB1 (102952365): RB transcriptional corepressor 1 [K06618]
  E2F3 (102948948): E2F transcription factor 3 [K06620]
  CDKN2C (102961641): cyclin-dependent kinase inhibitor 2C [K06622]
  CDKN1A (102964051): cyclin dependent kinase inhibitor 1A [K06625]
  CCNE2 (102955833): cyclin E2 [K06626]
  CCNE1 (102966425): cyclin E1 [K06626]
  CCNA2 (102970341): cyclin A2 [K06627]
  CCNA1 (102970677): cyclin A1 [K06627]
  102955876: securin-like [K06635]
  PTTG1 (102964402): pituitary tumor-transforming 1 [K06635]
  BUB1B (102972649): BUB1 mitotic checkpoint serine/threonine kinase B [K06637; EC 2.7.11.1]
  ATR (102972858): ATR serine/threonine kinase [K06640; EC 2.7.11.1]
  CHEK2 (102960814): checkpoint kinase 2 [K06641; EC 2.7.11.1]
  NRP1 (102948767): neuropilin 1 [K06724]
  102958279: class I histocompatibility antigen, Gogo-B*0101 alpha chain-like [K06751]
  102959211: H-2 class I histocompatibility antigen, Q10 alpha chain-like [K06751]
  102961195: HLA class I histocompatibility antigen, A-11 alpha chain-like [K06751]
  102965588: class I histocompatibility antigen, Gogo-B*0103 alpha chain-like [K06751]
  102965871: DLA class I histocompatibility antigen, A9/A9 alpha chain-like [K06751]
  102970351: class I histocompatibility antigen, Gogo-B*0101 alpha chain-like [K06751]
  102970631: DLA class I histocompatibility antigen, A9/A9 alpha chain-like [K06751]
  102954326: HLA class II histocompatibility antigen, DP beta 1 chain-like [K06752]
  102954602: HLA class II histocompatibility antigen, DO alpha chain [K06752]
  102956041: HLA class II histocompatibility antigen, DM alpha chain [K06752]
  102956510: HLA class II histocompatibility antigen, DM beta chain [K06752]
  102958869: HLA class II histocompatibility antigen, DO beta chain-like [K06752]
  102959725: DLA class II histocompatibility antigen, DR-1 beta chain-like [K06752]
  102960386: HLA class II histocompatibility antigen, DR alpha chain [K06752]
  102961248: DLA class II histocompatibility antigen, DR-1 beta chain [K06752]
  102966493: HLA class II histocompatibility antigen, DP alpha 1 chain [K06752]
  102966781: DLA class II histocompatibility antigen, DR-1 beta chain-like [K06752]
  107178930: HLA class II histocompatibility antigen, DR alpha chain-like [K06752]
  IKBKB (102963734): inhibitor of nuclear factor kappa B kinase subunit beta [K07209; EC 2.7.11.10]
  IKBKG (102967956): inhibitor of nuclear factor kappa B kinase subunit gamma [K07210]
  SLC2A1 (102957363): solute carrier family 2 member 1 [K07299]
  KRAS (102957350): KRAS proto-oncogene, GTPase [K07827]
  NRAS (102952980): neuroblastoma RAS viral oncogene homolog [K07828]
  RAN (102954016): RAN, member RAS oncogene family [K07936]
  ADCY1 (102961712): adenylate cyclase 1 [K08041; EC 4.6.1.1]
  ADCY2 (102949732): adenylate cyclase 2 [K08042; EC 4.6.1.1]
  ADCY3 (102952000): adenylate cyclase 3 [K08043; EC 4.6.1.1]
  ADCY4 (102965866): adenylate cyclase 4 [K08044; EC 4.6.1.1]
  ADCY5 (102969833): adenylate cyclase 5 [K08045; EC 4.6.1.1]
  ADCY6 (102949044): adenylate cyclase 6 [K08046; EC 4.6.1.1]
  ADCY7 (102972917): adenylate cyclase 7 [K08047; EC 4.6.1.1]
  ADCY8 (102948581): adenylate cyclase 8 [K08048; EC 4.6.1.1]
  ADCY9 (102969003): adenylate cyclase 9 [K08049; EC 4.6.1.1]
  CANX (102964808): calnexin [K08054]
  B2M (102951857): beta-2-microglobulin [K08055]
  CALR (102964419): calreticulin [K08057]
  NFYB (102958045): nuclear transcription factor Y subunit beta [K08065]
  TRRAP (102948714): transformation\/transcription domain associated protein [K08874]
  CREB5 (102972337): cAMP responsive element binding protein 5 [K09047]
  CREB3L2 (102949496): cAMP responsive element binding protein 3 like 2 [K09048]
  CREB3L1 (102949885): cAMP responsive element binding protein 3 like 1 [K09048]
  CREB3 (102950730): cAMP responsive element binding protein 3 [K09048]
  CREB3L4 (102954009): cAMP responsive element binding protein 3 like 4 [K09048]
  CREB3L3 (102956516): cAMP responsive element binding protein 3 like 3 [K09048]
  ATF6B (102965640): activating transcription factor 6 beta [K09049]
  TCF3 (102968224): transcription factor 3 [K09063]
  EGR1 (102969237): early growth response 1 [K09203]
  RELB (102970106): RELB proto-oncogene, NF-kB subunit [K09253]
  MSX2 (102958940): msh homeobox 2 [K09341]
  E2F2 (102952251): E2F transcription factor 2 [K09389]
  SPI1 (102951664): Spi-1 proto-oncogene [K09438]
  CCND2 (102970259): cyclin D2 [K10151]
  CCND3 (102970915): cyclin D3 [K10152]
  TERT (102971944): telomerase reverse transcriptase [K11126; EC 2.7.7.49]
  JAK1 (102960189): Janus kinase 1 [K11217; EC 2.7.10.2]
  JAK3 (102966280): Janus kinase 3 [K11218; EC 2.7.10.2]
  STAT5A (102972762): signal transducer and activator of transcription 5A [K11223]
  STAT5B (102972489): signal transducer and activator of transcription 5B [K11224]
  KAT5 (102972308): lysine acetyltransferase 5 [K11304; EC 2.3.1.48]
  DLG1 (102971040): discs large MAGUK scaffold protein 1 [K12076]
  ANAPC13 (102962745): anaphase promoting complex subunit 13 [K12456]
  EGR2 (102967470): early growth response 2 [K12496]
  TGFB1 (102951285): transforming growth factor beta 1 [K13375]
  TGFB2 (102951894): transforming growth factor beta 2 [K13376]
  TGFB3 (102949760): transforming growth factor beta 3 [K13377]
  XPO1 (102955278): exportin 1 [K14290]
  VDAC2 (102951163): voltage dependent anion channel 2 [K15040]
  VDAC3 (102962706): voltage dependent anion channel 3 [K15041]
  RANBP3 (102971835): Ran-binding protein 3 [K15304]
  VAC14 (102968323): vacuole morphology and inheritance protein 14 [K15305]
  RANBP1 (102964274): Ran-binding protein 1 [K15306]
  GPS2 (102959141): G protein pathway suppressor 2 [K15307]
  ZFP36 (102967757): tristetraprolin [K15308]
  CRTC1 (102971521): CREB-regulated transcription coactivator 1 [K15309]
  CRTC2 (102953123): CREB regulated transcription coactivator 2 [K16333]
  CRTC3 (102957650): CREB-regulated transcription coactivator 3 [K16334]
  NFATC2 (102969678): nuclear factor of activated T-cells 2 [K17332]
  NFATC3 (102972106): nuclear factor of activated T-cells 3 [K17333]
  NFATC4 (102956831): nuclear factor of activated T-cells 4 [K17334]
  E2F1 (102963506): E2F transcription factor 1 [K17454]
  CCNB2 (102951958): cyclin B2 [K21770]
  ETS2 (102968205): ETS proto-oncogene 2, transcription factor [K21932]
  SMAD3 (102971888): SMAD family member 3 [K23605]
  ANAPC15 (102971875): anaphase promoting complex subunit 15 [K25228]
  ANAPC16 (102972538): anaphase promoting complex subunit 16 [K25229]

The pathway described above: Human T-cell leukemia virus 1 infection - Panthera tigris altaica (Amur tiger)
KEGG pathway ptg05166
Class: Human Diseases > Infectious disease: viral
